DTTP biosynthesis in Fervidicoccus fontis Kam940

Class: Pyrimidine metabolism. Proteins placed by automatic annotation (unreviewed entries).

Member: thymidylate synthase (FAD) (EC 2.1.1.148). Genes: thyX (FFONT_0957, I0A1T8)
  dUMP + (6R)-5,10-methylene-5,6,7,8-tetrahydrofolate + NADPH + H(+) = dTMP + (6S)-5,6,7,8-tetrahydrofolate + NADP(+) [RHEA:29043]
